Organism: Geobacillus zalihae. Proteins placed by automatic annotation (unreviewed entries).

Member: pyridoxal 5'-phosphate synthase (glutamine hydrolyzing) (EC 4.3.3.6). Genes: pdxS (IC807_13560, A0A1V9CIK9)
  aldehydo-D-ribose 5-phosphate + D-glyceraldehyde 3-phosphate + L-glutamine = pyridoxal 5'-phosphate + L-glutamate + phosphate + 3 H2O + H(+) [RHEA:31507]
Member: pyridoxal 5'-phosphate synthase (glutamine hydrolyzing) (EC 4.3.3.6); glutaminase (EC 3.5.1.2). Genes: pdxT (IC807_13565, A0A7H1RT38)
  aldehydo-D-ribose 5-phosphate + D-glyceraldehyde 3-phosphate + L-glutamine = pyridoxal 5'-phosphate + L-glutamate + phosphate + 3 H2O + H(+) [RHEA:31507]
  L-glutamine + H2O = L-glutamate + NH4(+) [RHEA:15889]

Pathway: pyridoxal 5'-phosphate biosynthesis (cofactor biosynthesis) in Geobacillus zalihae.
